Organism: Rathayibacter tritici. Proteins placed by automatic annotation (unreviewed entries).

Sub-pathway: D-alanine from L-alanine
Step 1 of 1: alanine racemase (EC 5.1.1.1). Genes: A6122_0621 (A0A160KR53)
  L-alanine = D-alanine [RHEA:20249]

Pathway: D-alanine biosynthesis (amino-acid biosynthesis) in Rathayibacter tritici.
